# Propanoate metabolism - Bradyrhizobium cosmicum
KEGG pathway brs00640
Organism: Bradyrhizobium cosmicum (Prokaryotes > Bacteria > Alphaproteobacteria > Bradyrhizobium)
The steps and any description are KEGG's general ones. This genome's genes are matched to them by orthology.
Class: Metabolism > Carbohydrate metabolism

## Propanoyl-CoA metabolism, propanoyl-CoA => succinyl-CoA (module M00741, complete in this genome)
(1) Propanoyl-CoA => (S)-Methylmalonyl-CoA. ATP + Propanoyl-CoA + HCO3- <=> ADP + Orthophosphate + (S)-Methylmalonyl-CoA (R01859, EC 6.4.1.3). Catalysed by propionyl-CoA carboxylase alpha subunit: pccA (S23_30210); propionyl-CoA carboxylase beta subunit: S23_29240.
(2) (S)-Methylmalonyl-CoA <=> (R)-Methylmalonyl-CoA. (R)-Methylmalonyl-CoA <=> (S)-Methylmalonyl-CoA (R02765, EC 5.1.99.1). Catalysed by methylmalonyl-CoA/ethylmalonyl-CoA epimerase: S23_22580, S23_32800.
(3) (R)-Methylmalonyl-CoA <=> Succinyl-CoA (R00833, EC 5.4.99.2). Catalysed by methylmalonyl-CoA mutase: mutA (S23_49410), mutA (S23_49430).

## Further reactions
Propenoyl-CoA <=> 3-Hydroxypropionyl-CoA. 3-Hydroxypropionyl-CoA <=> Propenoyl-CoA + H2O (R03045, EC 4.2.1.17). Catalysed by enoyl-CoA hydratase: fadB (S23_49640); 3-hydroxyacyl-CoA dehydrogenase / enoyl-CoA hydratase / 3-hydroxybutyryl-CoA epimerase: fadB (S23_07750), S23_55820.
3-Oxopropanoate => Acetyl-CoA. 3-Oxopropanoate + CoA + NAD+ <=> Acetyl-CoA + CO2 + NADH + H+ (R00705, EC 1.2.1.18, 1.2.1.27). Catalysed by malonate-semialdehyde dehydrogenase (acetylating) / methylmalonate-semialdehyde dehydrogenase: mmsA (S23_42850).
3-Oxopropanoate => Acetyl-CoA. 3-Oxopropanoate + CoA + NADP+ <=> Acetyl-CoA + CO2 + NADPH + H+ (R00706, EC 1.2.1.18). Catalysed by malonate-semialdehyde dehydrogenase (acetylating) / methylmalonate-semialdehyde dehydrogenase: mmsA.
Propanoyl-CoA <=> Propionyladenylate. Propionyladenylate + CoA <=> AMP + Propanoyl-CoA (R00926, EC 6.2.1.1, 6.2.1.17). Catalysed by acetyl-CoA synthetase: S23_42810, acs (S23_02590), S23_59680; propionyl-CoA synthetase: acs (S23_64910).
Propionyladenylate <=> Propanoate. ATP + Propanoate <=> Diphosphate + Propionyladenylate (R01354, EC 6.2.1.1, 6.2.1.17). Catalysed by acetyl-CoA synthetase: S23_42810, acs, S23_59680; propionyl-CoA synthetase: acs.
Propanoate <=> Propanoyl-CoA. ATP + Propanoate + CoA <=> ADP + Orthophosphate + Propanoyl-CoA (R00920, EC 6.2.1.13). Catalysed by acetate---CoA ligase (ADP-forming): S23_66180.
Enzyme N6-(dihydrolipoyl)lysine => Enzyme N6-(lipoyl)lysine. Enzyme N6-(dihydrolipoyl)lysine + NAD+ <=> Enzyme N6-(lipoyl)lysine + NADH + H+ (R07618, EC 1.8.1.4). Catalysed by dihydrolipoyl dehydrogenase: S23_33900, lpdA (S23_03930).
Propanoate <=> Propanoyl phosphate. ATP + Propanoate <=> ADP + Propanoyl phosphate (R01353, EC 2.7.2.1). Catalysed by acetate kinase: S23_54670.
Propenoyl-CoA => Propanoyl-CoA. Propanoyl-CoA + NADP+ <=> Propenoyl-CoA + NADPH + H+ (R00919, EC 1.3.1.-). Catalysed by acrylyl-CoA reductase (NADPH): S23_54380.
3-Oxopropanoate <=> beta-Alanine. L-Alanine + 3-Oxopropanoate <=> Pyruvate + beta-Alanine (R00907, EC 2.6.1.18). Catalysed by beta-alanine--pyruvate transaminase: bioA (S23_58000).
Acetyl-CoA => Malonyl-CoA. ATP + Acetyl-CoA + HCO3- <=> ADP + Orthophosphate + Malonyl-CoA (R00742, EC 6.4.1.2). Catalysed by acetyl-CoA carboxylase, biotin carboxylase subunit: accC (S23_39930); acetyl-CoA carboxylase carboxyl transferase subunit alpha: accA (S23_06100); acetyl-CoA carboxylase carboxyl transferase subunit beta: accD (S23_00860); acetyl-CoA carboxylase biotin carboxyl carrier protein: accB (S23_39920).
Malonyl-CoA => Acetyl-CoA. Malonyl-CoA <=> Acetyl-CoA + CO2 (R00233, EC 4.1.1.9). Catalysed by malonyl-CoA decarboxylase: S23_15830.
(S)-Methylmalonate semialdehyde => Propanoyl-CoA. (S)-Methylmalonate semialdehyde + CoA + NAD+ <=> Propanoyl-CoA + CO2 + NADH + H+ (R00935, EC 1.2.1.27). Catalysed by malonate-semialdehyde dehydrogenase (acetylating) / methylmalonate-semialdehyde dehydrogenase: mmsA.
Succinate <=> Succinyl-CoA. ATP + Succinate + CoA <=> ADP + Orthophosphate + Succinyl-CoA (R00405, EC 6.2.1.5). Catalysed by succinyl-CoA synthetase alpha subunit: sucD (S23_03890); succinyl-CoA synthetase beta subunit: sucC (S23_03870).

## Modules complete in this genome
Propanoyl-CoA metabolism, propanoyl-CoA => succinyl-CoA (M00741)
